Agmatine biosynthesis in Mixta theicola

Class: Amine and polyamine biosynthesis. Proteins placed by automatic annotation (unreviewed entries).

Sub-pathway: agmatine from L-arginine
Step 1 of 1: arginine decarboxylase (EC 4.1.1.19). Genes: speA (COO59_17120, A0A2K1Q619)
  L-arginine + H(+) = agmatine + CO2 [RHEA:17641]
